Organism: Asparagus officinalis
Source: MapMan bin assignment (PLAZA 5.0)

Genes assigned to this bin (11):
evm.TU.AsparagusV1_06.446.V1.1, evm.TU.AsparagusV1_06.1266.V1.1, evm.TU.AsparagusV1_08.782.V1.1, evm.TU.AsparagusV1_10.234.V1.1, evm.TU.AsparagusV1_06.453.V1.1, evm.TU.AsparagusV1_06.1265.V1.1, evm.TU.AsparagusV1_03.3077.V1.1, evm.TU.AsparagusV1_06.449.V1.1, evm.TU.AsparagusV1_04.2358.V1.1, evm.TU.AsparagusV1_06.454.V1.1, evm.TU.AsparagusV1_06.450.V1.1

MapMan bin: Solute transport > channels > mechanosensitive ion channel (MSL)
Identifier: 24.3.5
Parent bin: Solute transport > channels
